A KEGG organism pathway
Organism: Clostridium cf. saccharolyticum K10 (Prokaryotes > Bacteria > Clostridia > Lacrimispora)
Genes are placed on KEGG's reference pathway by orthology. The organism may not use every step.

Interactions and regulation (reference wiring, genes placed by orthology)
Key: -> activation, -| inhibition, => induced expression, =| repressed expression, --- binding, -+- dissociation, ..> indirect effect, -/- lost interaction, ... state change.
Vancomycin is linked to CLS_39260 [vanSB] (relation type not given)
CLS_39260 [vanSB] -> CLS_07200 [vanRB]/CLS_04690 [vanRC] (phosphorylation)
CLS_07200 [vanRB]/CLS_04690 [vanRC] => CLS_04650 [vanXY]; CLS_04660 [vanC]; CLS_04640 [vanT]

Genes
CLS_39260: His Kinase [K18345; EC 2.7.13.3]
CLS_07200: Response regulators consisting of a CheY-like receiver domain and a winged-helix DNA-binding domain [K18344]
CLS_04690: Response regulators consisting of a CheY-like receiver domain and a winged-helix DNA-binding domain [K18349]
CLS_35830: D-alanine--D-alanine ligase [K01921; EC 6.3.2.4]
CLS_27140: UDP-N-acetylmuramoyl-tripeptide--D-alanyl-D-alanine ligase [K01929; EC 6.3.2.10]
CLS_38090: Phospho-N-acetylmuramoyl-pentapeptide-transferase [K01000; EC 2.7.8.13]
CLS_00130: UDP-N-acetylglucosamine--N-acetylmuramyl-(pentapeptide) pyrophosphoryl-undecaprenol N-acetylglucosamine transferase [K02563; EC 2.4.1.227]
CLS_04650: D-alanyl-D-alanine carboxypeptidase [K18866; EC 3.4.13.22, 3.4.17.14]
CLS_04660: D-alanine--D-alanine ligase [K18856; EC 6.3.2.35]
CLS_04640: alanine racemase [K18348; EC 5.1.1.18, 5.1.1.1]

The pathway described above: Vancomycin resistance - Clostridium cf. saccharolyticum K10
KEGG pathway cso01502
Class: Human Diseases > Drug resistance: antimicrobial
